CDH2
Organism: Equus caballus

Ligands in cell-cell communication lists:
- CDH2: listed by ConnectomeDB2025; inferred from the human pair; PMID 12095980
- CDH4: listed by ConnectomeDB2025; inferred from the human pair; PMID 10662782
- KLRG1: listed by ConnectomeDB2025; inferred from the human pair; PMID 16461340, 19855082